Organism: Aequorivita soesokkakensis. Proteins placed by automatic annotation (unreviewed entries).

Sub-pathway: 2-hydroxy-3-oxobutyl phosphate from D-ribulose 5-phosphate
Step 1 of 1: 3,4-dihydroxy-2-butanone-4-phosphate synthase (EC 4.1.99.12). Genes: ribB (A7A78_01705, A0A1A9LGZ3)
  D-ribulose 5-phosphate = (2S)-2-hydroxy-3-oxobutyl phosphate + formate + H(+) [RHEA:18457]

Sub-pathway: 5-amino-6-(D-ribitylamino)uracil from GTP
Step 2 of 4: diaminohydroxyphosphoribosylaminopyrimidine deaminase (EC 3.5.4.26); 5-amino-6-(5-phosphoribosylamino)uracil reductase (EC 1.1.1.193). Genes: A7A78_12760 (A0A1A9LDA5)
  2,5-diamino-6-hydroxy-4-(5-phosphoribosylamino)-pyrimidine + H2O + H(+) = 5-amino-6-(5-phospho-D-ribosylamino)uracil + NH4(+) [RHEA:21868]
  5-amino-6-(5-phospho-D-ribitylamino)uracil + NADP(+) = 5-amino-6-(5-phospho-D-ribosylamino)uracil + NADPH + H(+) [RHEA:17845]

Sub-pathway: riboflavin from 2-hydroxy-3-oxobutyl phosphate and 5-amino-6-(D-ribitylamino)uracil
Step 1 of 2: 6,7-dimethyl-8-ribityllumazine synthase (EC 2.5.1.78). Genes: ribH (A7A78_02315, A0A1A9LHW7)
  (2S)-2-hydroxy-3-oxobutyl phosphate + 5-amino-6-(D-ribitylamino)uracil = 6,7-dimethyl-8-(1-D-ribityl)lumazine + phosphate + 2 H2O + H(+) [RHEA:26152]

Pathway: riboflavin biosynthesis (cofactor biosynthesis) in Aequorivita soesokkakensis.
